Organism: Deferribacter autotrophicus. Proteins placed by automatic annotation (unreviewed entries).

Sub-pathway: N-formimidoyl-L-glutamate from L-histidine
Step 1 of 3: histidine ammonia-lyase (EC 4.3.1.3). Genes: hutH (FHQ18_10650, A0A5A8F165)
  L-histidine = trans-urocanate + NH4(+) [RHEA:21232]
Step 2 of 3: urocanate hydratase (EC 4.2.1.49). Genes: hutU (FHQ18_10645, A0A5A8F5T1)
  4-imidazolone-5-propanoate = trans-urocanate + H2O [RHEA:13101]
Step 3 of 3: imidazolonepropionase (EC 3.5.2.7). Genes: hutI (FHQ18_10635, A0A5A8F0Y5)
  4-imidazolone-5-propanoate + H2O = N-formimidoyl-L-glutamate [RHEA:23660]

Sub-pathway: L-glutamate from N-formimidoyl-L-glutamate (hydrolase route)
Step 1 of 1: formimidoylglutamase (EC 3.5.3.8). Genes: hutG (FHQ18_10640, A0A5A8F589)
  N-formimidoyl-L-glutamate + H2O = formamide + L-glutamate [RHEA:22492]

Pathway: L-histidine degradation into L-glutamate (amino-acid degradation) in Deferribacter autotrophicus.
